Cofactor biosyntheses

Organism: Olea europaea var. sylvestris
Source: Plant Reactome R-OES-2867929

Inferred computationally, by protein orthology, from the curated rice pathway; names of forms and residue numbers follow that pathway's proteins.

Parent pathway: Metabolism and regulation
Child pathways:
- Ascorbate biosynthesis
- Biotin biosynthesis II
- Chlorophyll a biosynthesis I
- Chlorophyll a biosynthesis II
- Chlorophyll cycle
- Flavin biosynthesis
- Folate polyglutamylation I
- Folate polyglutamylation II
- Gamma-glutamyl cycle
- Glutathione biosynthesis
- Glutathione redox reactions I
- Glutathione redox reactions II
- Methylerythritol phosphate pathway
- NAD biosynthesis I (from aspartate)
- Pantothenate and coenzyme A biosynthesis III
- Pantothenate biosynthesis I
- Pantothenate biosynthesis II
- Pantothenate biosynthesis III
- Phylloquinone biosynthesis
- Pyridoxal 5'-phosphate biosynthesis
- Pyridoxal 5'-phosphate salvage pathway
- Pyridoxamine anabolism
- Tetrahydrofolate biosynthesis I
- Tetrahydrofolate biosynthesis II
- Tetrapyrrole biosynthesis I
- Thiamine biosynthesis
- Vitamin E biosynthesis

Genes (sub-pathways included) (167): OE9A000198, OE9A000298, OE9A001212, OE9A002260, OE9A002384, OE9A003717, OE9A003734, OE9A003889, OE9A004844, OE9A005679, OE9A006337, OE9A006444, OE9A006769, OE9A008641, OE9A010669, OE9A011758, OE9A013947, OE9A015777, OE9A017121, OE9A017332, OE9A017699, OE9A019181, OE9A021501, OE9A021769, OE9A022075, OE9A022888, OE9A024348, OE9A025027, OE9A025653, OE9A026734, OE9A027270, OE9A029029, OE9A031642, OE9A032703, OE9A035343, OE9A035552, OE9A035615, OE9A035720, OE9A036926, OE9A038578, OE9A038816, OE9A040753, OE9A041530, OE9A042190, OE9A042455, OE9A042709, OE9A043218, OE9A043225, OE9A044936, OE9A045793, OE9A046306, OE9A046341, OE9A047012, OE9A047274, OE9A047471, OE9A048093, OE9A049461, OE9A050258, OE9A051712, OE9A052191, OE9A053023, OE9A053297, OE9A053420, OE9A053645, OE9A054345, OE9A054983, OE9A056970, OE9A057900, OE9A058029, OE9A060863, OE9A061251, OE9A062146, OE9A062551, OE9A063117, OE9A063920, OE9A064343, OE9A064658, OE9A064941, OE9A065104, OE9A065592, OE9A066028, OE9A066527, OE9A066637, OE9A067079, OE9A067095, OE9A067254, OE9A067572, OE9A069731, OE9A070255, OE9A070349, OE9A070993, OE9A071091, OE9A071539, OE9A071967, OE9A072049, OE9A072181, OE9A072866, OE9A072967, OE9A074514, OE9A075465, OE9A075552, OE9A075650, OE9A076845, OE9A077607, OE9A079076, OE9A080576, OE9A081698, OE9A081994, OE9A082373, OE9A083387, OE9A083489, OE9A083632, OE9A083660, OE9A086410, OE9A086980, OE9A087451, OE9A087459, OE9A088567, OE9A088768, OE9A089535, OE9A089872, OE9A089968, OE9A090345, OE9A091299, OE9A091621, OE9A091885, OE9A091956, OE9A092144, OE9A093263, OE9A093409, OE9A093520, OE9A094057, OE9A094589, OE9A095305, OE9A097631, OE9A098568, OE9A099019, OE9A099218, OE9A100168, OE9A102099, OE9A102113, OE9A102751, OE9A103097, OE9A103107, OE9A103495, OE9A104449, OE9A105163, OE9A105629, OE9A105667, OE9A106221, OE9A106308, OE9A106829, OE9A106967, OE9A107430, OE9A108710, OE9A112067, OE9A112276, OE9A113560, OE9A114577, OE9A114686, OE9A117561, OE9A117717, OE9A117724, OE9A118781, OE9A119681, OE9A120949, OE9A121576